Arginine biosynthesis in Amedibacterium intestinale 9CBEGH2

Genome GCF_010537335.1 (Erysipelotrichia); 3 of 12 orthologous groups present.

- ArgE, Acetylornithine deacetylase (COG0624; EC 3.5.1.16): A9CBEGH2_RS04355 (WP_163104361.1, 460 aa)
- CarA, Carbamoylphosphate synthase small subunit (COG0505; EC 6.3.5.5): A9CBEGH2_RS05500 (WP_118277438.1, 358 aa)
- CarB, Carbamoylphosphate synthase large subunit (COG0458; EC 6.3.5.5): A9CBEGH2_RS05495 (WP_118277439.1, 1067 aa)
Not found in this genome: ArgA (COG1246), ArgJ (COG1364), ArgB (COG0548), ArgC (COG0002), ArgD (COG0160), ArgD (COG4992), ArgF (COG0078), ArgG (COG0137), ArgH (COG0165)
